Lanosterol biosynthesis in Mus musculus

Class: Terpene metabolism. Proteins placed by automatic annotation (unreviewed entries).

Sub-pathway: lanosterol from farnesyl diphosphate
Step 1 of 3: squalene synthase (EC 2.5.1.21). Genes: Fdft1 (Q3TS40)
  2 (2E,6E)-farnesyl diphosphate + NADPH + H(+) = squalene + 2 diphosphate + NADP(+) [RHEA:32295]
  2 (2E,6E)-farnesyl diphosphate + NADH + H(+) = squalene + 2 diphosphate + NAD(+) [RHEA:32299]
  presqualene diphosphate + NADH + H(+) = squalene + diphosphate + NAD(+) [RHEA:22228]
  2 (2E,6E)-farnesyl diphosphate = presqualene diphosphate + diphosphate [RHEA:22672]
  presqualene diphosphate + NADPH + H(+) = squalene + diphosphate + NADP(+) [RHEA:22232]
Step 1 of 3: squalene synthase (EC 2.5.1.21). Genes: Fdft1 (A0A571BEK9)
  2 (2E,6E)-farnesyl diphosphate + NADPH + H(+) = squalene + 2 diphosphate + NADP(+) [RHEA:32295]
  2 (2E,6E)-farnesyl diphosphate + NADH + H(+) = squalene + 2 diphosphate + NAD(+) [RHEA:32299]
  presqualene diphosphate + NADPH + H(+) = squalene + diphosphate + NADP(+) [RHEA:22232]
  2 (2E,6E)-farnesyl diphosphate = presqualene diphosphate + diphosphate [RHEA:22672]
  presqualene diphosphate + NADH + H(+) = squalene + diphosphate + NAD(+) [RHEA:22228]
Step 2 of 3: squalene monooxygenase (EC 1.14.14.17). Genes: Sqle (Q3TQK8)
  squalene + reduced [NADPH--hemoprotein reductase] + O2 = (S)-2,3-epoxysqualene + oxidized [NADPH--hemoprotein reductase] + H2O + H(+) [RHEA:25282]

Not placed at a step:
Other members. Genes: Sqle (F6VHQ4)
